MapMan bin: Protein homeostasis > protein quality control > mitochondrial Hsp70 chaperone system > nucleotide exchange factor (MGE)
Species: Cucumis sativus L.
Database: MapMan bin assignment (PLAZA 5.0)
Identifier: 19.1.3.3
Parent bin: Protein homeostasis > protein quality control > mitochondrial Hsp70 chaperone system

Genes assigned to this bin (1):
- CsaV3_3G004810
